Glycine biosynthesis in Desulfovibrio ferrophilus

Class: Amino-acid biosynthesis. Proteins placed by automatic annotation (unreviewed entries).

Sub-pathway: glycine from L-serine
Step 1 of 1: glycine hydroxymethyltransferase (EC 2.1.2.1). Genes: glyA (DFE_2221, A0A2Z6B090)
  (6R)-5,10-methylene-5,6,7,8-tetrahydrofolate + glycine + H2O = (6S)-5,6,7,8-tetrahydrofolate + L-serine [RHEA:15481]
